L-methionine biosynthesis via de novo pathway in Chlorella variabilis

Class: Amino-acid biosynthesis. Proteins placed by automatic annotation (unreviewed entries).

Sub-pathway: L-homoserine from L-aspartate
Step 1 of 3: aspartate kinase (EC 2.7.2.4). Genes: CHLNCDRAFT_134660 (E1ZGG6)
  L-aspartate + ATP = 4-phospho-L-aspartate + ADP [RHEA:23776]
Step 3 of 3: homoserine dehydrogenase (EC 1.1.1.3). Genes: CHLNCDRAFT_57539 (E1ZBI4)
  L-homoserine + NADP(+) = L-aspartate 4-semialdehyde + NADPH + H(+) [RHEA:15761]

Sub-pathway: L-methionine from L-homocysteine (MetE route)
Step 1 of 1: 5-methyltetrahydropteroyltriglutamate--homocysteine S-methyltransferase (EC 2.1.1.14). Genes: CHLNCDRAFT_141995 (E1Z7H8)
  5-methyltetrahydropteroyltri-L-glutamate + L-homocysteine = tetrahydropteroyltri-L-glutamate + L-methionine [RHEA:21196]

Sub-pathway: L-methionine from L-homocysteine (MetH route)
Step 1 of 1: methionine synthase (EC 2.1.1.13). Genes: CHLNCDRAFT_36916 (E1ZPJ8)
  (6S)-5-methyl-5,6,7,8-tetrahydrofolate + L-homocysteine = (6S)-5,6,7,8-tetrahydrofolate + L-methionine [RHEA:11172]

Not placed at a step:
Other members. Genes: CHLNCDRAFT_55718 (E1ZUA0), CHLNCDRAFT_37749 (E1ZUG2)
